IMP biosynthesis via de novo pathway in Kribbella jejuensis

Class: Purine metabolism. Proteins placed by automatic annotation (unreviewed entries).

Sub-pathway: IMP from 5-formamido-1-(5-phospho-D-ribosyl)imidazole-4-carboxamide
Step 1 of 1: IMP cyclohydrolase (EC 3.5.4.10); phosphoribosylaminoimidazolecarboxamide formyltransferase (EC 2.1.2.3). Genes: purH (FB475_4334, A0A542E7V0)
  IMP + H2O = 5-formamido-1-(5-phospho-D-ribosyl)imidazole-4-carboxamide [RHEA:18445]
  (6R)-10-formyltetrahydrofolate + 5-amino-1-(5-phospho-beta-D-ribosyl)imidazole-4-carboxamide = 5-formamido-1-(5-phospho-D-ribosyl)imidazole-4-carboxamide + (6S)-5,6,7,8-tetrahydrofolate [RHEA:22192]

Sub-pathway: N(1)-(5-phospho-D-ribosyl)glycinamide from 5-phospho-alpha-D-ribose 1-diphosphate
Step 1 of 2: amidophosphoribosyltransferase (EC 2.4.2.14). Genes: purF (FB475_3753, A0A542EW68)
  5-phospho-beta-D-ribosylamine + L-glutamate + diphosphate = 5-phospho-alpha-D-ribose 1-diphosphate + L-glutamine + H2O [RHEA:14905]
Step 2 of 2: phosphoribosylamine--glycine ligase (EC 6.3.4.13). Genes: purD (FB475_2692, A0A542ETM1)
  5-phospho-beta-D-ribosylamine + glycine + ATP = N(1)-(5-phospho-beta-D-ribosyl)glycinamide + ADP + phosphate + H(+) [RHEA:17453]

Sub-pathway: N(2)-formyl-N(1)-(5-phospho-D-ribosyl)glycinamide from N(1)-(5-phospho-D-ribosyl)glycinamide (10-formyl THF route)
Step 1 of 1: phosphoribosylglycinamide formyltransferase 1 (EC 2.1.2.2). Genes: purN (FB475_4333, A0A542E825)
  N(1)-(5-phospho-beta-D-ribosyl)glycinamide + (6R)-10-formyltetrahydrofolate = N(2)-formyl-N(1)-(5-phospho-beta-D-ribosyl)glycinamide + (6S)-5,6,7,8-tetrahydrofolate + H(+) [RHEA:15053]

Sub-pathway: 5-amino-1-(5-phospho-D-ribosyl)imidazole from N(2)-formyl-N(1)-(5-phospho-D-ribosyl)glycinamide
Step 1 of 2: phosphoribosylformylglycinamidine synthase (EC 6.3.5.3). Genes: purL (FB475_2669, A0A542ET33), purS (FB475_2672, A0A542ETJ9)
  N(2)-formyl-N(1)-(5-phospho-beta-D-ribosyl)glycinamide + L-glutamine + ATP + H2O = 2-formamido-N(1)-(5-O-phospho-beta-D-ribosyl)acetamidine + L-glutamate + ADP + phosphate + H(+) [RHEA:17129]
Step 1 of 2: phosphoribosylformylglycinamidine synthase (EC 6.3.5.3); glutaminase (EC 3.5.1.2). Genes: purQ (FB475_2671, A0A542ET84)
  N(2)-formyl-N(1)-(5-phospho-beta-D-ribosyl)glycinamide + L-glutamine + ATP + H2O = 2-formamido-N(1)-(5-O-phospho-beta-D-ribosyl)acetamidine + L-glutamate + ADP + phosphate + H(+) [RHEA:17129]
  L-glutamine + H2O = L-glutamate + NH4(+) [RHEA:15889]
Step 2 of 2: phosphoribosylformylglycinamidine cyclo-ligase (EC 6.3.3.1). Genes: purM (FB475_3754, A0A542EWJ3)
  2-formamido-N(1)-(5-O-phospho-beta-D-ribosyl)acetamidine + ATP = 5-amino-1-(5-phospho-beta-D-ribosyl)imidazole + ADP + phosphate + H(+) [RHEA:23032]

Sub-pathway: 5-amino-1-(5-phospho-D-ribosyl)imidazole-4-carboxylate from 5-amino-1-(5-phospho-D-ribosyl)imidazole (N5-CAIR route)
Step 1 of 2: 5-(carboxyamino)imidazole ribonucleotide synthase (EC 6.3.4.18). Genes: purK (FB475_4525, A0A542E8E3)
  5-amino-1-(5-phospho-beta-D-ribosyl)imidazole + hydrogencarbonate + ATP = 5-carboxyamino-1-(5-phospho-D-ribosyl)imidazole + ADP + phosphate + 2 H(+) [RHEA:19317]
Step 2 of 2: 5-(carboxyamino)imidazole ribonucleotide mutase (EC 5.4.99.18). Genes: purE (FB475_4526, A0A542E8L7)
  5-carboxyamino-1-(5-phospho-D-ribosyl)imidazole + H(+) = 5-amino-1-(5-phospho-D-ribosyl)imidazole-4-carboxylate [RHEA:13193]

Sub-pathway: 5-amino-1-(5-phospho-D-ribosyl)imidazole-4-carboxamide from 5-amino-1-(5-phospho-D-ribosyl)imidazole-4-carboxylate
Step 1 of 2: phosphoribosylaminoimidazolesuccinocarboxamide synthase (EC 6.3.2.6). Genes: purC (FB475_2678, A0A542ET55), purC (FB475_3899, A0A542EWJ9)
  5-amino-1-(5-phospho-D-ribosyl)imidazole-4-carboxylate + L-aspartate + ATP = (2S)-2-[5-amino-1-(5-phospho-beta-D-ribosyl)imidazole-4-carboxamido]succinate + ADP + phosphate + 2 H(+) [RHEA:22628]
Step 2 of 2: adenylosuccinate lyase (EC 4.3.2.2). Genes: FB475_2687 (A0A542ET80)
  N(6)-(1,2-dicarboxyethyl)-AMP = fumarate + AMP [RHEA:16853]
  (2S)-2-[5-amino-1-(5-phospho-beta-D-ribosyl)imidazole-4-carboxamido]succinate = 5-amino-1-(5-phospho-beta-D-ribosyl)imidazole-4-carboxamide + fumarate [RHEA:23920]
